Coenzyme metabolism > iron-sulfur cluster assembly machinery > cytosolic CIA system > assembly phase > electron donor complex
Setaria italica, MapMan bin assignment (PLAZA 5.0)

Identifier: 7.11.3.1.1
Parent bin: Coenzyme metabolism > iron-sulfur cluster assembly machinery > cytosolic CIA system > assembly phase
Child terms with annotated genes: Coenzyme metabolism > iron-sulfur cluster assembly machinery > cytosolic CIA system > assembly phase > electron donor complex > component DRE2 (3); Coenzyme metabolism > iron-sulfur cluster assembly machinery > cytosolic CIA system > assembly phase > electron donor complex > component TAH18 (1)

Coenzyme metabolism > iron-sulfur cluster assembly machinery > cytosolic CIA system > assembly phase > electron donor complex > component DRE2 (3):
Seita.3G018100 Seita.3G294800 Seita.4G134500

Coenzyme metabolism > iron-sulfur cluster assembly machinery > cytosolic CIA system > assembly phase > electron donor complex > component TAH18 (1):
- Seita.5G307600
